A KEGG organism pathway
Organism: Qipengyuania algicola (Prokaryotes > Bacteria > Alphaproteobacteria > Qipengyuania)
Derived from the reference map by orthology, which does not show that the pathway is active here.
Only part of this genome's gene assignments is listed here.

Reactions
  GTP => 2,5-Diamino-6-(5-phospho-D-ribosylamino)pyrimidin-4(3H)-one. GTP + 4 H2O <=> Formate + 2,5-Diamino-6-(5-phospho-D-ribosylamino)pyrimidin-4(3H)-one + 2 Orthophosphate (R00425, EC 3.5.4.25). Catalysed by 3,4-dihydroxy 2-butanone 4-phosphate synthase / GTP cyclohydrolase II: ribB (ACFCW2_12755).
  7-Carboxy-7-carbaguanine => 7-Cyano-7-carbaguanine. 2 ATP + Ammonia + 7-Carboxy-7-carbaguanine <=> 2 AMP + 2 Diphosphate + 7-Cyano-7-carbaguanine (R09978, EC 6.3.4.20). Catalysed by 7-cyano-7-deazaguanine synthase: queC (ACFCW2_06180).
  7-Cyano-7-carbaguanine => 7-Aminomethyl-7-carbaguanine. 7-Aminomethyl-7-carbaguanine + 2 NADP+ <=> 7-Cyano-7-carbaguanine + 2 NADPH + 2 H+ (R07605, EC 1.7.1.13). Catalysed by 7-cyano-7-deazaguanine reductase: queF (ACFCW2_01755).

This pathway is Folate biosynthesis - Qipengyuania algicola.
KEGG pathway qid00790
Class: Metabolism > Metabolism of cofactors and vitamins
